Organism: Hemisphaericaspora subhashii. Proteins placed by automatic annotation (unreviewed entries).

Member: tRNA (guanine(46)-N(7))-methyltransferase (EC 2.1.1.33). Genes: TRM8 (J8A68_001412, A0A8J5UK39)
  guanosine(46) in tRNA + S-adenosyl-L-methionine = N(7)-methylguanosine(46) in tRNA + S-adenosyl-L-homocysteine [RHEA:42708]
Other members. Genes: J8A68_003130 (A0A8J5QPL8)

Pathway: N(7)-methylguanine-tRNA biosynthesis (trna modification) in Hemisphaericaspora subhashii.
